Pathway: Cyanoamino acid metabolism - Luteibacter rhizovicinus DSM 16549
KEGG pathway lrz00460
Organism: Luteibacter rhizovicinus DSM 16549 (Prokaryotes > Bacteria > other Gammaproteobacteria > Luteibacter)
Genes are placed on KEGG's reference pathway by orthology. The organism may not use every step.
Class: Metabolism > Metabolism of other amino acids

## Reactions
L-Asparagine => L-Aspartate. L-Asparagine + H2O <=> L-Aspartate + Ammonia (R00485, EC 3.5.1.1). Catalysed by L-asparaginase: BJI69_12685.
3-Cyano-L-alanine => gamma-Glutamyl-beta-cyanoalanine. 3-Cyano-L-alanine + L-Glutamate <=> gamma-Glutamyl-beta-cyanoalanine + H2O (R03970, EC 2.3.2.2). Catalysed by gamma-glutamyltranspeptidase / glutathione hydrolase: BJI69_02135.
3-Aminopropiononitrile => gamma-Glutamyl-beta-aminopropiononitrile. 3-Aminopropiononitrile + L-Glutamate <=> gamma-Glutamyl-beta-aminopropiononitrile + H2O (R03971, EC 2.3.2.2). Catalysed by gamma-glutamyltranspeptidase / glutathione hydrolase: BJI69_02135.
Dhurrin => (S)-4-Hydroxymandelonitrile. Dhurrin + H2O <=> (S)-4-Hydroxymandelonitrile + beta-D-Glucose (R10035, EC 3.2.1.21). Catalysed by beta-glucosidase: BJI69_18140, BJI69_06535, BJI69_07865.
Glycine <=> L-Serine. 5,10-Methylenetetrahydrofolate + Glycine + H2O <=> Tetrahydrofolate + L-Serine (R00945, EC 2.1.2.1). Catalysed by glycine hydroxymethyltransferase: glyA (BJI69_02975).
Prunasin => Mandelonitrile. Prunasin + H2O <=> Mandelonitrile + D-Glucose (R02558, EC 3.2.1.21). Catalysed by beta-glucosidase: BJI69_18140, BJI69_06535, BJI69_07865.
Amygdalin => Prunasin. Prunasin + D-Glucose <=> Amygdalin + H2O (R02985, EC 3.2.1.21). Catalysed by beta-glucosidase: BJI69_18140, BJI69_06535, BJI69_07865.
Lotaustralin => (2R)-2-Hydroxy-2-methylbutanenitrile. Lotaustralin + H2O <=> (2R)-2-Hydroxy-2-methylbutanenitrile + beta-D-Glucose (R10039, EC 3.2.1.21). Catalysed by beta-glucosidase: BJI69_18140, BJI69_06535, BJI69_07865.
Linamarin => Acetone cyanohydrin. Linamarin + H2O <=> Acetone cyanohydrin + beta-D-Glucose (R10040, EC 3.2.1.21). Catalysed by beta-glucosidase: BJI69_18140, BJI69_06535, BJI69_07865.
